bis(guanylyl molybdenum cofactor) biosynthesis

Organism: Ruegeria pomeroyi DSS-3
Source: RPOM246200Cyc 24.0 (computationally predicted pathway/genome database)

Steps:
1. MoO2-molybdopterin cofactor + molybdopterin + H+ => bis(molybdenum cofactor) + H2O (EC 2.10.1.M1; RXN-16457)
   enzyme: bis(molybdenum cofactor) synthase, encoded by SPO_RS01570; evidence: computational, PMID 15189570
2. bis(molybdenum cofactor) + 2 GTP + 2 H+ => bis(guanylyl molybdopterin) cofactor + 2 diphosphate (EC 2.7.7.77; RXN-16456)
   enzyme: molybdenum cofactor guanylyltransferase, encoded by SPO_RS01570

Genes (1): SPO_RS01570

Identifier: PWY-7639
Synonyms: bisMGD biosynthesis; bis-MPT guanine dinucleotide cofactor biosynthesis
Pathway class: Molybdenum-Containing Cofactor Biosynthesis
Linked pathways: MoO2-molybdopterin cofactor -> molybdenum cofactor biosynthesis
Evidence: computational
